Organism: Brettanomyces nanus. Proteins placed by automatic annotation (unreviewed entries).

Other members. Genes: AMD1 (FOA43_002490, A0A875S188)

Pathway: IMP biosynthesis via salvage pathway (purine metabolism) in Brettanomyces nanus.
